A KEGG organism pathway
Organism: Falco peregrinus (peregrine falcon) (Eukaryotes > Animals > Birds > Falconiformes)
Derived from the reference map by orthology, which does not show that the pathway is active here.

Genes
RNASEH1 (101923064): ribonuclease H1 [K03469; EC 3.1.26.4]
RPA1 (101917124): replication protein A1 [K07466]
PCNA (101921275): proliferating cell nuclear antigen [K04802]
DNA2 (101919877): DNA replication helicase/nuclease 2 [K10742; EC 5.6.2.3, 3.1.-.-]
FEN1 (101924972): flap structure-specific endonuclease 1 [K04799; EC 3.1.-.-]
POLA1 (101921033): DNA polymerase alpha 1, catalytic subunit [K02320; EC 2.7.7.7]
PRIM1 (101911512): primase (DNA) subunit 1 [K02684; EC 2.7.7.102]
PRIM2 (101919083): primase (DNA) subunit 2 [K02685]
POLD1 (101912118): DNA polymerase delta 1, catalytic subunit [K02327; EC 2.7.7.7]
POLD2 (101920295): DNA polymerase delta 2, accessory subunit [K02328]
POLD3 (101920454): DNA polymerase delta 3, accessory subunit [K03504]
POLE (101917713): DNA polymerase epsilon, catalytic subunit [K02324; EC 2.7.7.7]
POLE2 (101913585): DNA polymerase epsilon 2, accessory subunit [K02325; EC 2.7.7.7]
POLE3 (101914209): DNA polymerase epsilon 3, accessory subunit [K02326; EC 2.7.7.7]
MCM2 (101915817): minichromosome maintenance complex component 2 [K02540; EC 5.6.2.3]
MCM3 (101923300): minichromosome maintenance complex component 3 [K02541; EC 5.6.2.3]
MCM4 (101914710): minichromosome maintenance complex component 4 [K02212; EC 5.6.2.3]
MCM5 (101915540): minichromosome maintenance complex component 5 [K02209; EC 5.6.2.3]
MCM6 (101921355): minichromosome maintenance complex component 6 [K02542; EC 5.6.2.3]
RPA2 (106112378): replication protein A2 [K10739]
RPA3 (101924141): replication protein A3 [K10740]
RFC1 (101921187): replication factor [K10754]

Name of this pathway: DNA replication - Falco peregrinus (peregrine falcon)
KEGG pathway fpg03030
Class: Genetic Information Processing > Replication and repair

A complex network of interacting proteins and enzymes is required for DNA replication. Generally, DNA replication follows a multistep enzymatic pathway. At the DNA replication fork, a DNA helicase (DnaB or MCM complex) precedes the DNA synthetic machinery and unwinds the duplex parental DNA in cooperation with the SSB or RPA. On the leading strand, replication occurs continuously in a 5 to 3 direction, whereas on the lagging strand, DNA replication occurs discontinuously by synthesis and joining of short Okazaki fragments. In prokaryotes, the leading strand replication apparatus consists of a DNA polymerase (pol III core), a sliding clamp (beta), and a clamp loader (gamma delta complex). The DNA primase (DnaG) is needed to form RNA primers. Normally, during replication of the lagging-strand DNA template, an RNA primer is removed either by an RNase H or by the 5 to 3 exonuclease activity of DNA pol I, and the DNA ligase joins the Okazaki fragments. In eukaryotes, three DNA polymerases (alpha, delta, and epsilon) have been identified. DNA primase forms a permanent complex with DNA polymerase alpha. PCNA and RFC function as a clamp and a clamp loader. FEN 1 and RNase H1 remove the RNA from the Okazaki fragments and DNA ligase I joins the DNA.
